Polypeptide chain elongation in Sclerotinia borealis F-4128

Class: Protein biosynthesis. Proteins placed by automatic annotation (unreviewed entries).

Member. Genes: SBOR_10047 (W9BY92)
  ATP + H2O = ADP + phosphate + H(+) [RHEA:13065]
Other members. Genes: MEF1 (SBOR_7681, W9C7V5)
